Organism: Senegalimassilia anaerobia. Proteins placed by automatic annotation (unreviewed entries).

Sub-pathway: malonyl-CoA from acetyl-CoA
Step 1 of 1: biotin carboxylase (EC 6.3.4.14). Genes: accC (C1880_04925, A0A369LA54)
  N(6)-biotinyl-L-lysyl-[protein] + hydrogencarbonate + ATP = N(6)-carboxybiotinyl-L-lysyl-[protein] + ADP + phosphate + H(+) [RHEA:13501]
Step 1 of 1: acetyl-CoA carboxytransferase (EC 2.1.3.15). Genes: accA (C1880_09050, A0A369L2V3)
  N(6)-carboxybiotinyl-L-lysyl-[protein] + acetyl-CoA = N(6)-biotinyl-L-lysyl-[protein] + malonyl-CoA [RHEA:54728]

Not placed at a step:
Other members. Genes: accC (C1880_05510, A0A369LAH3)

Pathway: malonyl-CoA biosynthesis (lipid metabolism) in Senegalimassilia anaerobia.
